Bacterial secretion system - Candidatus Caldatribacterium saccharofermentans GBS
KEGG pathway csah03070
Organism: Candidatus Caldatribacterium saccharofermentans GBS (Prokaryotes > Bacteria > Atribacterota > Atribacterales)
The steps and any description are KEGG's general ones. This genome's genes are matched to them by orthology.
Only part of this genome's gene assignments is listed here.
Class: Environmental Information Processing > Membrane transport

Gram-negative bacteria secrete a wide range of proteins whose functions include biogenesis of organelles, such as pilli and flagella, nutrient acquisition, virulence, and efflux of drugs and other toxins. Six distinct secretion systems have been shown to mediate protein export through the inner and outer membranes of Gram-negative bacteria. These pathways are highly conserved throughout the Gram-negative bacterial species. In Gram-positive bacteria, secreted proteins are commonly translocated across the single membrane by the Sec pathway or the two-arginine (Tat) pathway.

Genes:
  secG (ACPT9Q_01220): preprotein translocase subunit SecG [K03075]
